A KEGG organism pathway
Organism: Moraxella veridica (Prokaryotes > Bacteria > other Gammaproteobacteria > Moraxella)
Derived from the reference map by orthology, which does not show that the pathway is active here.
Only part of this genome's gene assignments is listed here.

Reactions
* L-Tyrosine <=> 3-(4-Hydroxyphenyl)pyruvate. L-Tyrosine + 2-Oxoglutarate <=> 3-(4-Hydroxyphenyl)pyruvate + L-Glutamate (R00734, EC 2.6.1.9). Catalysed by histidinol-phosphate aminotransferase: hisC (ACE1C5_09130).
* 4-Maleylacetoacetate <=> 4-Fumarylacetoacetate (R03181, EC 5.2.1.2). Catalysed by maleylacetoacetate isomerase: maiA (ACE1C5_05550).

This pathway is Tyrosine metabolism - Moraxella veridica.
KEGG pathway mvf00350
Class: Metabolism > Amino acid metabolism
